# Solute transport > carrier-mediated transport > MFS superfamily > anion transporter (Fabaceae-N70)

Organism: Trochodendron aralioides
Source: MapMan bin assignment (PLAZA 5.0)

Genes assigned to this bin (20):
- TAR039G0002
- TAR374G0205
- TAR374G1277
- TAR381G1738
- TAR383G0953
- TAR536G0008
- TAR622G0272
- TAR623G0305
- TAR623G1238
- TAR625G0536
- TAR626G1896
- TAR627G0696
- TAR629G0981
- TAR629G1784
- TAR629G2093
- TAR633G0860
- TAR633G1658
- TAR633G2033
- TAR636G0855
- TAR636G2691

Identifier: 24.2.2.16
Parent bin: Solute transport > carrier-mediated transport > MFS superfamily
